Organism: Aquilegia coerulea
Source: PlantRegMap
Method: promoter scan with the factor's binding motif, no further support

Genes with the motif in their promoter (344):
Aqcoe0086s0002, Aqcoe0131s0001, Aqcoe0526s0001, Aqcoe1G013300, Aqcoe1G019000, Aqcoe1G021700, Aqcoe1G023700, Aqcoe1G024700, Aqcoe1G028600, Aqcoe1G029400, Aqcoe1G031000, Aqcoe1G031100, Aqcoe1G034000, Aqcoe1G035500, Aqcoe1G036600, Aqcoe1G058300, Aqcoe1G058400, Aqcoe1G064800, Aqcoe1G065900, Aqcoe1G119600, Aqcoe1G120100, Aqcoe1G125000, Aqcoe1G127800, Aqcoe1G129200, Aqcoe1G133100,
Aqcoe1G136500, Aqcoe1G150600, Aqcoe1G154100, Aqcoe1G166600, Aqcoe1G203600, Aqcoe1G210400, Aqcoe1G211500, Aqcoe1G221200, Aqcoe1G223800, Aqcoe1G226700, Aqcoe1G230400, Aqcoe1G256600, Aqcoe1G257300, Aqcoe1G259000, Aqcoe1G270600, Aqcoe1G292500, Aqcoe1G312600, Aqcoe1G315600, Aqcoe1G331300, Aqcoe1G335400, Aqcoe1G338600, Aqcoe1G357700, Aqcoe1G357800, Aqcoe1G383800, Aqcoe1G419600,
Aqcoe1G424100, Aqcoe1G427000, Aqcoe1G427500, Aqcoe1G432300, Aqcoe1G435700, Aqcoe1G438500, Aqcoe1G440000, Aqcoe1G440500, Aqcoe1G464400, Aqcoe1G470500, Aqcoe1G475700, Aqcoe1G476000, Aqcoe1G477200, Aqcoe1G489700, Aqcoe1G490900, Aqcoe1G492300, Aqcoe1G499700, Aqcoe1G500400, Aqcoe2G000300, Aqcoe2G004700, Aqcoe2G013200, Aqcoe2G021500, Aqcoe2G045900, Aqcoe2G065100, Aqcoe2G085900,
Aqcoe2G088600, Aqcoe2G089400, Aqcoe2G092200, Aqcoe2G096200, Aqcoe2G096700, Aqcoe2G117100, Aqcoe2G117200, Aqcoe2G128400, Aqcoe2G132600, Aqcoe2G133800, Aqcoe2G146100, Aqcoe2G148000, Aqcoe2G150000, Aqcoe2G161200, Aqcoe2G173800, Aqcoe2G177400, Aqcoe2G182900, Aqcoe2G197800, Aqcoe2G203000, Aqcoe2G214700, Aqcoe2G215600, Aqcoe2G220000, Aqcoe2G239100, Aqcoe2G261000, Aqcoe2G262200,
Aqcoe2G277100, Aqcoe2G278900, Aqcoe2G300700, Aqcoe2G317600, Aqcoe2G318400, Aqcoe2G329100, Aqcoe2G344600, Aqcoe2G349300, Aqcoe2G353900, Aqcoe2G356500, Aqcoe2G368500, Aqcoe2G372100, Aqcoe2G377200, Aqcoe2G387100, Aqcoe2G395000, Aqcoe2G402500, Aqcoe2G408300, Aqcoe2G408600, Aqcoe2G408700, Aqcoe2G420100, Aqcoe2G434800, Aqcoe3G009100, Aqcoe3G035900, Aqcoe3G042300, Aqcoe3G043200,
Aqcoe3G059600, Aqcoe3G063800, Aqcoe3G064400, Aqcoe3G096900, Aqcoe3G101400, Aqcoe3G101600, Aqcoe3G111300, Aqcoe3G112900, Aqcoe3G113600, Aqcoe3G117500, Aqcoe3G146100, Aqcoe3G181000, Aqcoe3G188400, Aqcoe3G192300, Aqcoe3G210300, Aqcoe3G212500, Aqcoe3G215800, Aqcoe3G216200, Aqcoe3G226400, Aqcoe3G229400, Aqcoe3G234500, Aqcoe3G237600, Aqcoe3G240200, Aqcoe3G242000, Aqcoe3G247900,
Aqcoe3G249000, Aqcoe3G252700, Aqcoe3G253500, Aqcoe3G257600, Aqcoe3G260600, Aqcoe3G265400, Aqcoe3G272800, Aqcoe3G275900, Aqcoe3G297000, Aqcoe3G302500, Aqcoe3G307200, Aqcoe3G312100, Aqcoe3G315000, Aqcoe3G323200, Aqcoe3G323600, Aqcoe3G328100, Aqcoe3G330100, Aqcoe3G343800, Aqcoe3G343900, Aqcoe3G349700, Aqcoe3G363600, Aqcoe3G366600, Aqcoe3G366700, Aqcoe3G387600, Aqcoe3G388400,
Aqcoe3G388500, Aqcoe3G388600, Aqcoe3G388700, Aqcoe3G398200, Aqcoe3G404900, Aqcoe3G410900, Aqcoe3G413800, Aqcoe3G419700, Aqcoe3G423900, Aqcoe3G427600, Aqcoe3G437900, Aqcoe4G013000, Aqcoe4G018500, Aqcoe4G018800, Aqcoe4G021800, Aqcoe4G023300, Aqcoe4G027700, Aqcoe4G072000, Aqcoe4G084000, Aqcoe4G098800, Aqcoe4G102100, Aqcoe4G114200, Aqcoe4G118000, Aqcoe4G123200, Aqcoe4G166900,
Aqcoe4G193800, Aqcoe4G195000, Aqcoe4G206500, Aqcoe4G228700, Aqcoe4G235500, Aqcoe4G237100, Aqcoe4G245400, Aqcoe4G248700, Aqcoe4G249900, Aqcoe4G251200, Aqcoe4G269700, Aqcoe4G276500, Aqcoe4G296800, Aqcoe4G298000, Aqcoe4G299700, Aqcoe4G301000, Aqcoe4G307900, Aqcoe4G308700, Aqcoe5G004000, Aqcoe5G007500, Aqcoe5G012900, Aqcoe5G040700, Aqcoe5G051300, Aqcoe5G056600, Aqcoe5G080100,
Aqcoe5G084600, Aqcoe5G117900, Aqcoe5G118300, Aqcoe5G124300, Aqcoe5G126100, Aqcoe5G130900, Aqcoe5G135300, Aqcoe5G141000, Aqcoe5G144400, Aqcoe5G159300, Aqcoe5G191600, Aqcoe5G198000, Aqcoe5G198500, Aqcoe5G199400, Aqcoe5G218300, Aqcoe5G227500, Aqcoe5G231500, Aqcoe5G236500, Aqcoe5G237700, Aqcoe5G267400, Aqcoe5G270000, Aqcoe5G274700, Aqcoe5G290400, Aqcoe5G295400, Aqcoe5G312200,
Aqcoe5G327100, Aqcoe5G355900, Aqcoe5G359700, Aqcoe5G366800, Aqcoe5G367700, Aqcoe5G367800, Aqcoe5G378000, Aqcoe5G393200, Aqcoe5G395400, Aqcoe5G397900, Aqcoe5G399100, Aqcoe5G409100, Aqcoe5G415900, Aqcoe5G416000, Aqcoe5G440700, Aqcoe5G450100, Aqcoe5G456900, Aqcoe5G457000, Aqcoe5G477100, Aqcoe6G001700, Aqcoe6G003700, Aqcoe6G004400, Aqcoe6G021300, Aqcoe6G054700, Aqcoe6G056100,
Aqcoe6G059500, Aqcoe6G059800, Aqcoe6G065200, Aqcoe6G066100, Aqcoe6G066200, Aqcoe6G080200, Aqcoe6G096200, Aqcoe6G098600, Aqcoe6G110100, Aqcoe6G123100, Aqcoe6G131300, Aqcoe6G156500, Aqcoe6G158100, Aqcoe6G168400, Aqcoe6G182600, Aqcoe6G187500, Aqcoe6G197900, Aqcoe6G198500, Aqcoe6G205600, Aqcoe6G206300, Aqcoe6G210400, Aqcoe6G213500, Aqcoe6G218000, Aqcoe6G225200, Aqcoe6G241400,
Aqcoe6G264400, Aqcoe6G280200, Aqcoe6G294900, Aqcoe6G295100, Aqcoe6G307400, Aqcoe6G318300, Aqcoe6G322500, Aqcoe7G002400, Aqcoe7G014600, Aqcoe7G015800, Aqcoe7G020700, Aqcoe7G026000, Aqcoe7G038700, Aqcoe7G041800, Aqcoe7G061000, Aqcoe7G065300, Aqcoe7G081600, Aqcoe7G092200, Aqcoe7G110400, Aqcoe7G142500, Aqcoe7G142700, Aqcoe7G149300, Aqcoe7G149700, Aqcoe7G177600, Aqcoe7G182200,
Aqcoe7G215200, Aqcoe7G221300, Aqcoe7G231600, Aqcoe7G264500, Aqcoe7G268500, Aqcoe7G288400, Aqcoe7G296200, Aqcoe7G304700, Aqcoe7G317800, Aqcoe7G317900, Aqcoe7G328000, Aqcoe7G330400, Aqcoe7G350300, Aqcoe7G355700, Aqcoe7G373500, Aqcoe7G398200, Aqcoe7G400600, Aqcoe7G426500, Aqcoe7G443700

Regulon: Aqcoe5G214000 targets
